A KEGG organism pathway
Organism: Pectobacterium parmentieri RNS 08-42-1A (Prokaryotes > Bacteria > Enterobacteria > Pectobacterium)
Genes are placed on KEGG's reference pathway by orthology. The organism may not use every step.

## Reaction sequence 1
Step 1: GTP => 2,5-Diamino-6-(5-phospho-D-ribosylamino)pyrimidin-4(3H)-one. GTP + 4 H2O <=> Formate + 2,5-Diamino-6-(5-phospho-D-ribosylamino)pyrimidin-4(3H)-one + 2 Orthophosphate (R00425, EC 3.5.4.25). Catalysed by GTP cyclohydrolase II: A8F97_05415.
Step 2: 2,5-Diamino-6-(5-phospho-D-ribosylamino)pyrimidin-4(3H)-one => 5-Amino-6-(5'-phosphoribosylamino)uracil. 2,5-Diamino-6-(5-phospho-D-ribosylamino)pyrimidin-4(3H)-one + H2O <=> 5-Amino-6-(5'-phosphoribosylamino)uracil + Ammonia (R03459, EC 3.5.4.26). Catalysed by diaminohydroxyphosphoribosylaminopyrimidine deaminase / 5-amino-6-(5-phosphoribosylamino)uracil reductase: A8F97_02225.
Step 3: 5-Amino-6-(5'-phosphoribosylamino)uracil => 5-Amino-6-(5'-phospho-D-ribitylamino)uracil. 5-Amino-6-(5'-phospho-D-ribitylamino)uracil + NADP+ <=> 5-Amino-6-(5'-phosphoribosylamino)uracil + NADPH + H+ (R03458, EC 1.1.1.193). Catalysed by diaminohydroxyphosphoribosylaminopyrimidine deaminase / 5-amino-6-(5-phosphoribosylamino)uracil reductase: A8F97_02225.
Step 4: 5-Amino-6-(5'-phospho-D-ribitylamino)uracil => 5-Amino-6-(1-D-ribitylamino)uracil. 5-Amino-6-(5'-phospho-D-ribitylamino)uracil + H2O <=> 5-Amino-6-(1-D-ribitylamino)uracil + Orthophosphate (R07280, EC 3.1.3.104). Catalysed by FMN hydrolase / 5-amino-6-(5-phospho-D-ribitylamino)uracil phosphatase: A8F97_20685.
Step 5: New starting compound: D-Ribulose 5-phosphate => L-3,4-Dihydroxybutan-2-one 4-phosphate. D-Ribulose 5-phosphate <=> L-3,4-Dihydroxybutan-2-one 4-phosphate + Formate (R07281, EC 4.1.99.12). Catalysed by 3,4-dihydroxy 2-butanone 4-phosphate synthase: A8F97_13845.
Step 6: 5-Amino-6-(1-D-ribitylamino)uracil + L-3,4-Dihydroxybutan-2-one 4-phosphate => 6,7-Dimethyl-8-(D-ribityl)lumazine. 5-Amino-6-(1-D-ribitylamino)uracil + L-3,4-Dihydroxybutan-2-one 4-phosphate <=> 6,7-Dimethyl-8-(D-ribityl)lumazine + 2 H2O + Orthophosphate (R04457, EC 2.5.1.78). Catalysed by 6,7-dimethyl-8-ribityllumazine synthase: A8F97_02230.
Step 7: 6,7-Dimethyl-8-(D-ribityl)lumazine => Riboflavin. 2 6,7-Dimethyl-8-(D-ribityl)lumazine <=> Riboflavin + 5-Amino-6-(1-D-ribitylamino)uracil (R00066, EC 2.5.1.9). Catalysed by riboflavin synthase: A8F97_05320.
Step 8: Riboflavin => FMN. ATP + Riboflavin <=> ADP + FMN (R00549, EC 2.7.1.26). Catalysed by riboflavin kinase / FMN adenylyltransferase: A8F97_22250.
Step 9: FMN => FAD. ATP + FMN <=> Diphosphate + FAD (R00161, EC 2.7.7.2). Catalysed by riboflavin kinase / FMN adenylyltransferase: A8F97_22250.

## Further reactions
* FMN => Riboflavin. FMN + H2O <=> Riboflavin + Orthophosphate (R00548, EC 3.1.3.102, 3.1.3.2). Catalysed by 4-phytase / acid phosphatase: A8F97_20560; FMN hydrolase / 5-amino-6-(5-phospho-D-ribitylamino)uracil phosphatase: A8F97_20685.
* Riboflavin => Reduced riboflavin. Reduced riboflavin + NADP+ <=> Riboflavin + NADPH + H+ (R05707, EC 1.5.1.41). Catalysed by NAD(P)H-flavin reductase: A8F97_20265.
* FMN => Reduced FMN. Reduced FMN + NAD+ <=> FMN + NADH + H+ (R05705, EC 1.5.1.39, 1.5.1.41). Catalysed by NAD(P)H-flavin reductase: A8F97_20265; FMN reductase [NAD(P)H]: A8F97_16530.
* Dimethylallyl phosphate + Reduced FMN => Prenylated FMNH2. Dimethylallyl phosphate + Reduced FMN <=> Prenylated FMNH2 + Orthophosphate (R11225, EC 2.5.1.129). Catalysed by flavin prenyltransferase: A8F97_11400.
* FMN => Reduced FMN. Reduced FMN + NADP+ <=> FMN + NADPH + H+ (R05706, EC 1.5.1.39). Catalysed by FMN reductase [NAD(P)H]: A8F97_16530.
* Riboflavin => Reduced riboflavin. Reduced riboflavin + NAD+ <=> Riboflavin + NADH + H+ (R09750, EC 1.5.1.41). Catalysed by NAD(P)H-flavin reductase: A8F97_20265.
* Dimethylallyl diphosphate => Dimethylallyl phosphate. Dimethylallyl diphosphate + H2O <=> Dimethylallyl phosphate + Orthophosphate (R12896, EC 3.6.1.-). Catalysed by ADP-ribose diphosphatase: nudF (A8F97_16755); phosphatase NudJ: A8F97_08100.
* Prenol => Dimethylallyl phosphate. Prenol + ATP <=> Dimethylallyl phosphate + ADP (R12897, EC 2.7.1.-). Catalysed by hydroxyethylthiazole kinase: A8F97_12370.

Name of this pathway: Riboflavin metabolism - Pectobacterium parmentieri RNS 08-42-1A
KEGG pathway ppar00740
Class: Metabolism > Metabolism of cofactors and vitamins

## Modules complete in this genome
* Riboflavin biosynthesis, plants and bacteria, GTP => riboflavin/FMN/FAD (M00125)
